MapMan bin: Cytoskeleton organisation > cytoskeleton-plasma membrane-cell wall interface > integrin-like protein (AT14a)
Species: Oropetium thomaeum
Database: MapMan bin assignment (PLAZA 5.0)
Identifier: 20.6.1
Parent bin: Cytoskeleton organisation > cytoskeleton-plasma membrane-cell wall interface

Genes assigned to this bin (1):
- Ot_Chr4_g00404
